Organism: Anolis carolinensis. Proteins placed by automatic annotation (unreviewed entries).

Sub-pathway: UDP-alpha-D-xylose from UDP-alpha-D-glucuronate
Step 1 of 1: UDP-glucuronate decarboxylase (EC 4.1.1.35). Genes: ENSACAG00000010496.4 (G1KK74)
  UDP-alpha-D-glucuronate + H(+) = UDP-alpha-D-xylose + CO2 [RHEA:23916]

Pathway: UDP-alpha-D-xylose biosynthesis (nucleotide-sugar biosynthesis) in Anolis carolinensis.
